# Peroxisome - Vibrio mediterranei
KEGG pathway vsh04146
Organism: Vibrio mediterranei (Prokaryotes > Bacteria > other Gammaproteobacteria > Vibrio)
Genes are placed on KEGG's reference pathway by orthology. The organism may not use every step.
Class: Cellular Processes > Transport and catabolism

Peroxisomes are essential organelles that play a key role in redox signalling and lipid homeostasis. They contribute to many crucial metabolic processes such as fatty acid oxidation, biosynthesis of ether lipids and free radical detoxification. The biogenesis of peroxisomes starts with the early peroxins PEX3, PEX16 and PEX19 and proceeds via several steps. The import of membrane proteins into peroxisomes needs PEX19 for recognition, targeting and insertion via docking at PEX3. Matrix proteins in the cytosol are recognized by peroxisomal targeting signals (PTS) and transported to the docking complex at the peroxisomal membrane. Peroxisomes' deficiencies lead to severe and often fatal inherited peroxisomal disorders (PD). PDs are usually classified in two groups. The first group is disorders of peroxisome biogenesis which include Zellweger syndrome, and the second group is single peroxisomal enzyme deficiencies.

Genes
* BSZ05_09245: long-chain fatty acid--CoA ligase [K01897; EC 6.2.1.3]
* BSZ05_09790: AMP-dependent synthetase [K01897; EC 6.2.1.3]
* BSZ05_10425: long-chain-fatty-acid--CoA ligase [K01897; EC 6.2.1.3]
* BSZ05_12380: long-chain-fatty-acid--CoA ligase [K01897; EC 6.2.1.3]
* BSZ05_16630: long-chain-fatty-acid--CoA ligase [K01897; EC 6.2.1.3]
* BSZ05_05475: NADH pyrophosphatase [K03426; EC 3.6.1.22]
* BSZ05_04615: alanine--glyoxylate aminotransferase [K00830; EC 2.6.1.44, 2.6.1.45, 2.6.1.51]
* BSZ05_00890: isocitrate dehydrogenase (NADP(+)) [K00031; EC 1.1.1.42]
* BSZ05_21750: hydroxymethylglutaryl-CoA lyase [K01640; EC 4.1.3.4]
* BSZ05_19540: catalase [K03781; EC 1.11.1.6]
* BSZ05_01250: superoxide dismutase [K04564; EC 1.15.1.1]
